One subsystem of Oceanobacillus_SEED_model (itsamit/GCM), a genome-scale metabolic model of Oceanobacillus sp. 143: 4 reactions and 2 genes.
The model file names no subsystems; reactions are grouped by the subsystem or pathway that their identifiers have in BiGG, VMH, KEGG or MetaCyc, so a group may be only a fragment of its pathway.

1. sinapoyl aldehyde:NAD oxidoreductase, EC 1.2.1.68
   H2O + NAD + Sinapaldehyde <-> NADH + 2 H+ + Sinapate  (cytosol_0)
   Genes: fig|6666666.1000604.peg.3876 or fig|6666666.1000604.peg.3875

2. sinapoyl aldehyde:NADP oxidoreductase, EC 1.2.1.68
   H2O + NADP + Sinapaldehyde <-> NADPH + 2 H+ + Sinapate  (cytosol_0)
   Genes: fig|6666666.1000604.peg.3876 or fig|6666666.1000604.peg.3875

3. Coniferyl aldehyde:NAD oxidoreductase, EC 1.2.1.68
   H2O + NAD + Ferulaldehyde <-> NADH + 2 H+ + Ferulate  (cytosol_0)
   Genes: fig|6666666.1000604.peg.3876 or fig|6666666.1000604.peg.3875

4. Coniferyl aldehyde:NADP oxidoreductase, EC 1.2.1.68
   H2O + NADP + Ferulaldehyde <-> NADPH + 2 H+ + Ferulate  (cytosol_0)
   Genes: fig|6666666.1000604.peg.3875 or fig|6666666.1000604.peg.3876

Subsystem: Phenylpropanoid biosynthesis